EMBL GEMs Spirosoma aerolatum KACC 17939: TCA cycle
Organism: Spirosoma aerolatum KACC 17939
3 reactions and 6 genes.
The model file names no subsystems; reactions are grouped by the subsystem or pathway that their identifiers have in BiGG, VMH, KEGG or MetaCyc, so a group may be only a fragment of its pathway.

1. Pyruvate carboxylase (PC), EC 6.4.1.1
   ATP + Bicarbonate + Pyruvate → ADP + H+ + Oxaloacetate + Phosphate  (cytosol)
   Genes: WP_080056133.1 or WP_080058473.1 or WP_080060042.1

2. Pyruvate dehydrogenase (dihydrolipoamide dehydrogenase) reversible (PDHcr), EC 1.8.1.4
   NAD+ + Dihydrolipoamide → H+ + NADH + Lipoamide  (cytosol)
   Genes: WP_080054027.1 or WP_080058901.1

3. Oxoglutarate dehydrogenase (lipoamide) (AKGDa), EC 1.2.4.2
   2-Oxoglutarate + H+ + Lipoamide ⇌ CO2 + S Succinyldihydrolipoamide  (cytosol)
   Genes: WP_080059381.1